Tetrahydrofolate biosynthesis in Microvirga aerophila

Class: Cofactor biosynthesis. Proteins placed by automatic annotation (unreviewed entries).

Sub-pathway: 7,8-dihydrofolate from 2-amino-4-hydroxy-6-hydroxymethyl-7,8-dihydropteridine diphosphate and 4-aminobenzoate
Step 2 of 2: tetrahydrofolate synthase (EC 6.3.2.17). Genes: folC (MAE02_23970, A0A512BRY9)
  (6S)-5,6,7,8-tetrahydrofolyl-(gamma-L-Glu)(n) + L-glutamate + ATP = (6S)-5,6,7,8-tetrahydrofolyl-(gamma-L-Glu)(n+1) + ADP + phosphate + H(+) [RHEA:10580]

Sub-pathway: 5,6,7,8-tetrahydrofolate from 7,8-dihydrofolate
Step 1 of 1: dihydrofolate reductase (EC 1.5.1.3). Genes: MAE02_05300 (A0A512BLJ6)
  (6S)-5,6,7,8-tetrahydrofolate + NADP(+) = 7,8-dihydrofolate + NADPH + H(+) [RHEA:15009]
